# Cell wall organisation > hemicellulose > arabinogalactan > biosynthesis > beta-1,6-glucuronosyltransferase

Organism: Setaria viridis
Source: MapMan bin assignment (PLAZA 5.0)

Genes assigned to this bin (1):
- LOC117848510 (beta-glucuronosyltransferase GlcAT14A)

Identifier: 21.2.5.1.3
Parent bin: Cell wall organisation > hemicellulose > arabinogalactan > biosynthesis
